UDP-alpha-D-glucuronate biosynthesis in Methylobacterium variabile

Class: Nucleotide-sugar biosynthesis. Proteins placed by automatic annotation (unreviewed entries).

Sub-pathway: UDP-alpha-D-glucuronate from UDP-alpha-D-glucose
Step 1 of 1: UDP-glucose 6-dehydrogenase (EC 1.1.1.22). Genes: VQ02_32530 (A0A0J6RYC0)
  UDP-alpha-D-glucose + 2 NAD(+) + H2O = UDP-alpha-D-glucuronate + 2 NADH + 3 H(+) [RHEA:23596]
